Penicillin and cephalosporin biosynthesis in Aspergillus flavus (strain ATCC 200026 / FGSC A1120 / NRRL 3357 / JCM 12722 / SRRC 167)
Subsystem of Path2Models BMID000000140753, a genome-scale metabolic model of Aspergillus flavus (strain ATCC 200026 / FGSC A1120 / NRRL 3357 / JCM 12722 / SRRC 167). It holds 3 reactions and 4 genes.
The model assigns no subsystems; reactions are grouped by the KEGG pathway of their KEGG reaction, so a group may be only a fragment of its pathway. Arrows are two-way because the pipeline did not curate directions.

reaction | equation | compartment | EC | gene rule | PMID
cephalosporin C:oxygen oxidoreductase (deaminating) | NH4(+) + hydrogen peroxide + (7R)-7-(5-carboxy-5-oxopentanamido)cephalosporanate(2-) <-> cephalosporin C(1-) + H2O + dioxygen | intracellular | 1.4.3.3 | AFLA_132490 | -
L-2-aminohexanedioate:L-cysteine:L-valine ligase (AMP-forming, valine-inverting) | 3 H(+) + 3 diphosphate(3-) + 3 AMP + N-[(5S)-5-ammonio-5-carboxylatopentanoyl]-L-cysteinyl-D-valinate <-> L-valine zwitterion + H2O + L-2-aminoadipate + 3 ATP + L-cysteine zwitterion | intracellular | 6.3.2.26 | AFLA_070860 | -
Acyl-CoA:isopenicillin N N-acyltransferase | CoA + L-2-aminoadipate + penicillin <-> isopenicillin N(1-) + H2O + acyl-CoA | intracellular | 2.3.1.164 | AFLA_070880 or AFLA_079600 | -

Genes: AFLA_132490, AFLA_070880, AFLA_079600, AFLA_070860